Reactions with no subsystem in Sutterella megalosphaeroides
Subsystem of 2259134.3 (emmamglass/PATHGENN), a genome-scale metabolic model of Sutterella megalosphaeroides. It holds 93 reactions and 95 genes.
The model names genes by KEGG entries, such as rrd:RradSPS_1358. These are probably homologs, not this organism's own genes.

- tRNA uridine + C15812 + ATP <=> tRNA containing s2U + PPi + AMP + C15811 in the cytosol. [enzyme]-S-sulfanylcysteine:tRNA-uridine sulfurtransferase(ATP-hydrolysing) (EC 2.8.1.4), encoded by rrd:RradSPS_1358 or fph:Fphi_1863 or sutt:SUTMEG_21110.
- N-Acetyl-beta-D-glucosamine + ATP <=> 2-acetamido-2-deoxy-1-O-phosphonato-alpha-D-glucopyranose + ADP + H+ in the cytosol. ATP:N-acetyl-D-glucosamine 1-phosphotransferase (EC 2.7.1.162), encoded by rgr:FZ934_16515 or sutt:SUTMEG_00310 or mro:MROS_1678.
- Purine + Ribose 1-phosphate => Nebularine + Phosphate in the cytosol. Purine-Nucleoside:Phosphate Ribosyltransferase (EC 2.4.2.1), encoded by ols:Olsu_1422.
- Se-Methylselenocysteine + (5-L-Glutamyl)-peptide <=> 5-L-Glutamyl-Se-methylselenocysteine + Peptide in the cytosol. (5-L-Glutamyl)-Peptide:Se-Methylselenocysteine 5-Glutamyltransferase (EC 2.3.2.2), encoded by sutt:SUTMEG_06500.
- Leukotriene C4 + H2O <=> LTD4 + 2-Aminoglutaric acid in the cytosol. gamma-glutamyltranspeptidase family protein (EC 2.3.2.2), encoded by sutt:SUTMEG_06500.
- 2-Aminoglutaric acid + H+ + L-3-Cyanoalanine => CO2 + gamma-Glutamyl-3-aminopropiononitrile + H2O in the cytosol. Gamma Glutamyl Beta Aminopropiononitrile Amidohydrolase, encoded by sutt:SUTMEG_06500.
- 2 GTP <=> cdiGMP + 2 PPi + 2 H+ in the cytosol. Pled (EC 2.7.7.65), encoded by plg:NCTC10937_03153 or afw:Anae109_2257 or mbd:MEBOL_007913 or gba:J421_2715 or mai:MICA_2186 or dau:Daud_0377 or ead:OV14_2346 or mpy:Mpsy_1340 or sulf:CAP31_05005 or ppd:Ppro_1380 or gph:GEMMAAP_03145 or top:TOPB45_0471 or afw:Anae109_3583 or glo:Glov_1760 or micb:MicB006_0744 or mbu:Mbur_2108 or dov:DSCO28_27300 or pca:Pcar_1042 or mym:A176_003197 or mlg:CWB41_12510 or acp:A2cp1_2397 or gme:Gmet_1914 or gsb:GSUB_11755 or caby:Cabys_1654.
- N-Acetylmuramoyl-Ala + H2O <=> N-Acetyl-D-muramoate + L-Alanine in the cytosol. N-Acetylmuramoyl-Ala amidohydrolase (EC 3.5.1.28), encoded by psy:PCNPT3_02190 or rpon:G3256_04335 or sutt:SUTMEG_20460.
- 0.5 L-Leucine + 0.5 L-Alanine + 0.25 L-Arginine + 0.5 L-Asparagine + 0.5 L-Aspartate + 0.05 L-Cysteine + 0.25 L-Glutamine + 0.5 L-Glutamate + 0.5 Glycine + 0.05 L-Histidine + 0.5 L-Isoleucine + 0.5 L-Lysine + 0.25 L-Methionine + 0.5 L-Phenylalanine + 0.25 L-Proline + 0.5 L-Serine + 0.5 L-Threonine + 0.05 L-Tryptophan + 0.25 L-Tyrosine + 0.5 L-Valine + H2O + 20 ATP => Protein biosynthesis + 20 ADP + 20 Phosphate in the cytosol. Protein biosynthesis, no gene assigned.
- 0.4 Protein biosynthesis + 0.15 RNA transcription + 0.05 DNA replication + 0.05 Lipid + 0.2 Cofactor Pool + 20 H2O + 20 ATP => Biomass + 20 ADP + 20 Phosphate in the cytosol. Biomass Reaction, no gene assigned.
- Vitamin K + NADH + H+ <=> Reduced Vitamin K + NAD in the cytosol. NADH:(quinone-acceptor) oxidoreductase (EC 1.6.5.2), encoded by sutt:SUTMEG_15040 or shh:ShL2_00125 or ppy:PPE_04144.
- Adenylylselenate + ATP <=> 3'-Phosphoadenylylselenate + ADP + H+ in the cytosol. ATP:adenylylsulfate 3'-phosphotransferase (EC 2.7.1.25), encoded by rpt:Rpal_0824 or reb:XU06_00650 or nja:NSJP_1464 or rpa:RPA0753 or bgz:XH91_06245 or pmob:HG718_01310.
- Cobalt-precorrin 6B + 2 S-Adenosyl-L-methionine <=> Cobalt-precorrin 8 + CO2 + 2 S-Adenosyl-homocysteine + H+ in the cytosol. precorrin-6Y C5,15-methyltransferase (decarboxylating) (EC 2.1.1.132), encoded by plv:ERIC2_c32400 or sis:LS215_0110.
- tRNA containing 5-aminomethyl-2-thiouridine + S-Adenosyl-L-methionine <=> tRNA containing 5-methylaminomethyl-2-thiouridylate + S-Adenosyl-homocysteine + H+ in the cytosol. S-adenosyl-L-methionine:tRNA 5-methylaminomethyl-2-thiouridinemethyltransferase (EC 2.1.1.61), encoded by sutt:SUTMEG_00070.
- 5beta-Cholestane-3alpha,7alpha,26-triol + NAD <=> 3alpha,7alpha-Dihydroxy-5beta-cholestan-26-al + NADH + H+ in the cytosol. rxn03282 (EC 1.1.1.1), encoded by bpw:WESB_2104 or abut:Ami103574_05030.
- H2O + NAD + 3alpha,7alpha-Dihydroxy-5beta-cholestan-26-al <=> 3alpha,7alpha-Dihydroxy-5beta-cholestanate + NADH + 2 H+ in the cytosol. 3alpha,7alpha-Dihydroxy-5beta-cholestan-26-al:NAD+ oxidoreductase (EC 1.2.1.3), encoded by sutt:SUTMEG_12740.
- Adenosine 3-5-bisphosphate + H2O => Phosphate + AMP in the cytosol. 3'(2'),5'-BISPHOSPHATE-NUCLEOTIDASE-RXN (EC 3.1.3.7), encoded by sutt:SUTMEG_06370 or dal:Dalk_2742 or kst:KSMBR1_2007 or amyy:YIM_35975.
- L-methylmalonyl-CoA + Acyl-CoA + NADPH + 4 H+ <=> Multi-methyl-branched acyl-CoA + H2O + NADP + CoA + CO2 in the cytosol. Acyl-CoA:methylmalonyl-CoA C-acyltransferase (decarboxylating, oxoacyl- and enoyl-reducing) (EC 2.3.1.111), encoded by goh:B932_3088.
- H2O + 1,3-Bisphospho-D-glycerate => Phosphate + H+ + 3-Phosphoglycerate in the cytosol. Acylphosphatase (EC 3.6.1.7), encoded by pecq:AD017_30410.
- D-Glucuronyl-N-acetyl-1,3-beta-D-galactosaminylproteoglycan + UDP-N-acetyl-D-galactosamine <=> N-Acetyl-beta-D-galactosaminyl-1,4-beta-D-glucuronyl-N-acetyl-1,3- beta-D-galactosaminylproteoglycan + UDP in the cytosol. Udp-N-Acetyl-D-Galactosamine:D-Glucuronyl-N-Acetyl-1,3-Beta-D-Galactosaminylproteoglycan Beta-1,4-N-Acetylgalactosaminyltransferase (EC 2.4.1.175), encoded by aym:YM304_30210.
- N-Acetyl-beta-D-galactosaminyl-(1->4)-beta-D- glucuronosylproteoglycan + UDPglucuronate <=> beta-D-Glucuronosyl-(1->3)-N-acetyl-beta-D-galactosaminyl-(1->4)- beta-D-glucuronosylproteoglycan + UDP in the cytosol. Alpha-D-Glucuronate:N-Acetyl-Beta-D-Galactosaminyl-(1->4)-Beta-D-Glucuronosyl-Proteoglycan 3-Beta-Glucuronosyltransferase (EC 2.4.1.226), encoded by aym:YM304_30210.
- 2-Dehydro-D-galactonate + NADP <=> 2,5-diketo-D-gluconate + NADPH + H+ in the cytosol. 2-dehydro-L-idonate:NADP+ 5-oxidoreductase (EC 1.1.1.274), encoded by sro:Sros_7952 or mcht:MCHIJ_48600 or cgrn:4412665_00620 or sbh:SBI_02740.
- 2 H+ + 2 Reducedferredoxin <=> 2 Oxidizedferredoxin + H2 in the cytosol. (FeFe)-hydrogenase (EC 1.12.7.2, 1.12.99.-), encoded by crx:CRECT_1405 or rhc:RGUI_3846 or dte:Dester_0140 or sutk:FG381_03575.
- Lipoamide + H+ + 3-Methyl-2-oxobutanoate => S-(2-Methylpropionyl)-dihydrolipoamide + CO2 in the cytosol. 3-Methyl-2-Oxobutanoate:Lipoamide Oxidoreductase(Decarboxylating And Acceptor-2-Methylpropanoylating) (EC 1.2.4.4), encoded by phm:PSMK_10410.
- 2-Oxo-3-methylvalerate + H+ + Lipoamide <=> S-(2-Methylbutanoyl)-dihydrolipoamide + CO2 in the cytosol. 2-oxoisovalerate dehydrogenase, putative / 3-methyl-2-oxobutanoate dehydrogenase, putative / branched-chain alpha-keto acid dehydrogenase E1 alpha subunit, putative (EC 1.2.4.4), encoded by phm:PSMK_10410.
- [Protein]-L-serine + UDP-N-acetylglucosamine <=> [Protein]-3-O-(N-acetyl-D-glucosaminyl)-L-serine + UDP in the cytosol. UDP-N-acetyl-D-glucosamine:protein-O-beta-N-acetyl-D-glucosaminyl transferase (EC 2.4.1.255), encoded by app:CAP2UW1_1847 or aza:AZKH_4523 or tsn:W908_06390.
- 3 H2O + NADP + H2S <=> NADPH + 5 H+ + Sulfite in the cytosol. Hydrogen Sulfide Nadp Oxidoreductase, encoded by rpc:RPC_0660 or cls:CXIVA_00490.
- Monocarboxylic acid amide + H2O <=> NH3 + Carboxylic acid in the cytosol. Monocarboxylic acid amide amidohydrolase (EC 3.5.1.4), encoded by lagg:B0E33_10030.
- 37 1-4-Dihydroxy-2-naphthoate + 14 Farnesylfarnesylgeraniol <=> 27 CO2 + 14 PPi + 135 H+ + 47 2dmmq7 in the cytosol. R05617_c, encoded by sutt:SUTMEG_01950.
- NAD + 4-(Phosphonooxy)-threonine => NADH + CO2 + 3-Amino-2-oxopropyl phosphate in the cytosol. 4-(phosphonooxy)threonine:NAD oxidoreductase (EC 1.1.1.262), encoded by rhj:HZY79_12550.
- Base Q + tRNA guanine <=> tRNA queuine + Guanine in the cytosol. tRNA-guanine:queuine tRNA-ribosyltransferase (EC 2.4.2.29), encoded by sutt:SUTMEG_04630 or psf:PSE_3210.
- Se-Adenosylselenohomocysteine + H2O <=> Selenohomocysteine + Adenosine in the cytosol. Se-Adenosylselenohomocysteine hydrolase (EC 3.3.1.1), encoded by sutt:SUTMEG_01310.
- H2O + ATP + Selenomethionine <=> Se-Adenosylselenomethionine + Phosphate + PPi + H+ in the cytosol. Atp:L-Selenomethione S-Adenosyltransferase (EC 2.5.1.6), encoded by sutt:SUTMEG_01290.
- Acyl-[acyl-carrier protein] + NADP <=> trans-2,3-Dehydroacyl-[acyl-carrier protein] + NADPH + H+ in the cytosol. 1.3.1.10-RXN (EC 1.3.1.104, 1.3.1.39), encoded by sutt:SUTMEG_04850.
- tRNA with a 3' cytidine + CTP <=> tRNA with a 3' CC + PPi + H+ in the cytosol. CTP:tRNA cytidylyltransferase (EC 2.7.7.72), encoded by fmo:C4N19_00565 or bba:Bd1820 or sutt:SUTMEG_01340.
- tRNA with a 3' CC + ATP <=> tRNA with a 3' CCA end + PPi + H+ in the cytosol. ATP:tRNA adenylyltransferase (EC 2.7.7.72), encoded by fmo:C4N19_00565 or bba:Bd1820 or sutt:SUTMEG_01340.
- NA 1986 + Pyrroloquinoline-quinone => PQQH2 + 2-Propyn-1-al in the cytosol. rxn03431 (EC 1.1.2.8), encoded by rbh:B4966_08200.
- 2-Propyn-1-al + H2O + NAD <=> Propynoate + NADH + 2 H+ in the cytosol. 2-Propyn-1-al:NAD+ oxidoreductase (EC 1.2.1.3), encoded by sutt:SUTMEG_12740.
- dTDPglucose <=> dTDP-galactose in the cytosol. dTDPglucose 4-epimerase (EC 5.1.3.2), encoded by sutt:SUTMEG_00610.
- 4-Carboxy-4-hydroxy-2-oxoadipate <=> 4-Carboxy-2-oxo-3-hexenedioate + H2O in the cytosol. 4-Carboxy-4-hydroxy-2-oxoadipate hydro-lyase (EC 4.2.1.80), encoded by ebw:BWG_0239.
- 3 Quinolinate + H+ + 5 PRPP => 6 PPi + 13 CO + 3 Nicotinate ribonucleotide in the cytosol. Nicotinate Nucleotide Pyrophosphate Phosphoribosyltransferase Carboxylating, encoded by ppac:PAP_00620.
- tRNA containing cnm5s2U + H2O + O2 <=> Glyoxalate + tRNA containing 5-aminomethyl-2-thiouridine + H2O2 in the cytosol. tRNA containing 5-carboxymethylaminomethyl-2-thiouridine:oxygenoxidoreductase (EC 1.5.3.-), encoded by sutt:SUTMEG_00070.
- Cyanoglycoside + H2O <=> Cyanohydrin + D-Glucose in the cytosol. Cyanoglycoside glucohydrolase (EC 3.2.1.21), encoded by mfol:DXT68_14260.
- ATP + L-Tyrosine + L-Cysteine + 1-deoxy-D-xylulose5-phosphate => 4-Hydroxy-benzylalcohol + H2O + CO2 + PPi + AMP + L-Alanine + 2 H+ + 4-Methyl-5--2-phosphoethyl-thiazole in the cytosol. thiazole phosphate synthesis, no gene assigned.
- NAD + 4-Hydroxy-benzylalcohol => NADH + H+ + p-Hydroxybenzaldehyde in the cytosol. 4-hydroxy-benzyl-alcohol dehydrogenase, no gene assigned.
- 3 H2O + 3 NADPH + Selenide => 3 NADP + 10 H+ + Selenite in the cytosol. Hydrogen selenide:NADP+ oxidoreductase (EC 1.8.1.2), no gene assigned.
- dATP + 0.5 dCTP + TTP + 0.5 dGTP + 4 ATP + H2O => DNA replication + 4 ADP + 4 Phosphate + PPi in the cytosol. DNA replication, no gene assigned.
- Glycerol-3-phosphate + Myristoyl-ACP => 1-tetradecanoyl-sn-glycerol 3-phosphate + ACP in the cytosol. glycerol-3-phosphate acyltransferase (C14:0) (EC 2.3.1.15), no gene assigned.
- 1-tetradecanoyl-sn-glycerol 3-phosphate + H+ + Myristoyl-ACP => 1,2-ditetradecanoyl-sn-glycerol 3-phosphate + ACP in the cytosol. 1-tetradecanoyl-sn-glycerol 3-phosphate O-acyltransferase (n-C14:0) (EC 2.3.1.51), no gene assigned.
- 1,2-ditetradecanoyl-sn-glycerol 3-phosphate + H2O => Phosphate + H+ + 1,2-Diacyl-sn-glycerol ditetradecanoyl in the cytosol. Phosphatidate phosphatase (n-C14:0) (EC 3.1.3.4), no gene assigned.
- 1,2-Diacyl-sn-glycerol ditetradecanoyl + UDP-glucose => Monoglucosyl-1,2 dimyristoylglycerol + UDP in the cytosol. myristoyl-UDP-glucosyltransferase (monoglucosyl), no gene assigned.
- 0.005 Phosphatidylglycerophosphate ditetradecanoyl + 0.005 Phosphatidylglycerophosphate dihexadecanoyl + 0.005 Diglucosyl-1,2 dipalmitoylglycerol + 0.005 Diglucosyl-1,2 dimyristoylglycerol + 0.005 Monoglucosyl-1,2 dipalmitoylglycerol + 0.005 Phosphatidylglycerol dioctadecanoyl + 0.005 Monoglucosyl-1,2 dimyristoylglycerol => Lipid in the cytosol. Lipid composition, no gene assigned.
- UDP-glucose + Monoglucosyl-1,2 dimyristoylglycerol => UDP + Diglucosyl-1,2 dimyristoylglycerol in the cytosol. myristoyl-UDP-glucosyltransferase (diglucosyl), no gene assigned.
- CTP + 1,2-ditetradecanoyl-sn-glycerol 3-phosphate => PPi + H+ + CDP-1,2-ditetradecanoylglycerol in the cytosol. CDP-diacylglycerol synthetase (n-C14:0) (EC 2.7.7.41), no gene assigned.
- CDP-1,2-ditetradecanoylglycerol + Glycerol-3-phosphate => CMP + Phosphatidylglycerophosphate ditetradecanoyl in the cytosol. Phosphatidylglycerol synthase (n-C14:0) (EC 2.7.8.5), no gene assigned.
- H2O + FAD + L-Proline => L-Glutamate5-semialdehyde + FADH2 in the cytosol. Proline dehydrogenase, no gene assigned.
- H2O + NAD + 1-deoxy-D-xylulose5-phosphate => NADH + H+ + D-Ribulose5-phosphate in the cytosol. rxn43627_c, no gene assigned.
- alpha-Tolualdehyde + H2O + NADP + 6 H+ => NADPH + octanoate in the cytosol. Aldehyde Dehydrogenase [Nad(P)+] (EC 1.2.1.5), no gene assigned.
- H2O + AIR => 2 Formate + 4 H+ + 4-Amino-5-phosphomethyl-2-methylpyrimidine in the cytosol. 4-amino-2-methyl-5-phosphomethylpyrimidine synthetase, no gene assigned.
- H+ + Glycerol-3-phosphate + Palmitoyl-CoA => CoA + 1-hexadecanoyl-sn-glycerol 3-phosphate in the cytosol. Glycerol-3-Phosphate: Acyl-Coa Acyltransferase (16:0) (EC 2.3.1.15), no gene assigned.
- 1-hexadecanoyl-sn-glycerol 3-phosphate + Palmitoyl-CoA => 1,2-dihexadecanoyl-sn-glycerol 3-phosphate + CoA in the cytosol. palmitoyl-1-acylglycerol-3-phosphate O-acyltransferase (EC 2.3.1.51), no gene assigned.
- CTP + 1,2-dihexadecanoyl-sn-glycerol 3-phosphate => CDP-1,2-dihexadecanoylglycerol + PPi + H+ in the cytosol. CDP-diacylglycerol synthetase (n-C16:0) (EC 2.7.7.41), no gene assigned.
- Glycerol-3-phosphate + CDP-1,2-dihexadecanoylglycerol => CMP + Phosphatidylglycerophosphate dihexadecanoyl in the cytosol. Phosphatidylglycerol synthase (n-C16:0) (EC 2.7.8.5), no gene assigned.
- H2O + 1,2-dihexadecanoyl-sn-glycerol 3-phosphate => Phosphate + H+ + 1,2-Diacyl-sn-glycerol dihexadecanoyl in the cytosol. Phosphatidate phosphatase (n-C16:0) (EC 3.1.3.4), no gene assigned.
- 1,2-Diacyl-sn-glycerol dihexadecanoyl + UDP-glucose => UDP + Monoglucosyl-1,2 dipalmitoylglycerol in the cytosol. palmitoyl-UDP-glucosyltransferase (monoglucosyl), no gene assigned.
- UDP-glucose + Monoglucosyl-1,2 dipalmitoylglycerol => UDP + Diglucosyl-1,2 dipalmitoylglycerol in the cytosol. palmitoyl-UDP-glucosyltransferase (diglucosyl), no gene assigned.
- 0.5 CTP + 0.5 UTP + 2 ATP + 0.5 GTP + H2O => RNA transcription + 2 ADP + 2 Phosphate + PPi in the cytosol. RNA transcription, no gene assigned.
- D-Ribose => beta-D-Ribofuranose in the cytosol. rxn43519_c, no gene assigned.
- L-Tyrosine => Phenol + Dehydroalanine in the cytosol. rxn44864_c, no gene assigned.
- 0.005 BIOT + 0.005 PAN + 0.005 Pyridoxol + 0.005 Folate + 0.005 Nicotinamide + 0.005 ABEE + 0.005 Riboflavin + 0.005 Thiamin + 0.005 Co2+ + 0.005 Mn2+ + 0.005 Mg + 0.005 Na+ + 0.005 Ca2+ + 0.005 Fe2+ + 0.005 K+ + 0.005 Cl- + 0.005 Acetyl-CoA + 0.0005 CoA + 0.0005 FAD + 0.005 NAD + 0.005 NADH + 0.005 NADP + 0.005 NADPH + 0.005 ATP + 0.005 ADP + 0.5 Phosphate + 0.005 PPi + 0.005 GTP + 0.005 GDP => Cofactor Pool in the cytosol. Cofactor Pool, no gene assigned.
- NADH + 0.5 O2 + ADP + Phosphate + 2 H+ => 2 H2O + ATP + NAD in the cytosol. Oxidative Phosphorylation, no gene assigned.
- Phosphate + Phosphoenolpyruvate + H+ => PPi + Pyruvate in the cytosol. rxn41564_c, no gene assigned.
- 2-Hydroxyethyl-ThPP + Pyruvate <=> (2S)-2-hydroxy-2-methyl-3-oxobutanoate + TPP in the cytosol. (S)-2-Acetolactate pyruvate-lyase (carboxylating) (EC 2.2.1.6), encoded by rub:GBA63_11955.
- 2-Oxobutyrate + 2-Hydroxyethyl-ThPP <=> 2-Aceto-2-hydroxybutanoate + TPP in the cytosol. (S)-2-Aceto-2-hydroxybutanoate pyruvate-lyase (carboxylating) (EC 2.2.1.6), encoded by rub:GBA63_11955.
- Pyruvate + 2-Hydroxyethyl-ThPP <=> TPP + ALCTT in the cytosol. 2-Acetolactate pyruvate-lyase (carboxylating) (EC 2.2.1.6), encoded by rub:GBA63_11955.
- 2 H2O + Pyruvate + Oxaloacetate + H+ => Pimelate + 3 O2 in the cytosol. Lumped reaction for synthesis of pime, no gene assigned.
- ADP + Phosphate + 3-Hydroxypropanoyl-CoA => ATP + CoA + Hydracrylic acid in the cytosol. rxn02260 (EC 3.1.2.4, 6.2.1.-), no gene assigned.
- H2O + H+ + N-Acetyl-L-glutamate => L-Serine + 2-Oxobutyrate in the cytosol. Dehydropeptidase Ii (EC 3.5.1.14), no gene assigned.
- O2 + 4 Cytochrome c2+ + 4 H+ <=> 4 Cytochrome c3+ + 2 H2O in the cytosol. Cytochrome C Oxidase (EC 1.7.2.1, 1.9.3.1), encoded by hhy:Halhy_4875.
- H2O + Nitrite + 2 Cytochrome c3+ <=> Nitrate + 3 H+ + 2 Cytochrome c2+ in the cytosol. Nitrite:(acceptor) oxidoreductase (EC 1.7.99.4), encoded by gst:HW35_13475 or dfc:DFI_12350 or sutt:SUTMEG_02630.
- Carboxybiotin-carboxyl-carrier protein + Acetyl-CoA <=> Malonyl-CoA + Holo-[carboxylase] in the cytosol. Acetyl-Coa Carboxylase (Biotin-Dependent) (EC 6.4.1.2), encoded by sutt:SUTMEG_17920 or sutt:SUTMEG_10940.
- ATP + H2CO3 + Holo-[carboxylase] <=> ADP + Phosphate + H+ + Carboxybiotin-carboxyl-carrier protein in the cytosol. biotin carboxylase (EC 6.3.4.14), encoded by sutt:SUTMEG_04320.
- CDP-1,2-dioctadecanoylglycerol + Glycerol-3-phosphate => Phosphatidylglycerophosphate dioctadecanoyl + CMP in the cytosol. Phosphatidylglycerol synthase (n-C18:0) (EC 2.7.8.5), no gene assigned.
- H2O + Phosphatidylglycerophosphate dioctadecanoyl => Phosphatidylglycerol dioctadecanoyl + Phosphate + H+ in the cytosol. phosphatidylglycerol phosphate phosphatase (n-C18:0) (EC 3.1.3.27), no gene assigned.
- 16 NADPH + 15 H+ + Acetoacetyl-ACP + 7 Malonyl-acyl-carrierprotein- => Octadecanoyl-ACP + 8 H2O + 16 NADP + 7 CO2 + 7 ACP in the cytosol. Fatty Acid Biosynthesis (N-C18:0), no gene assigned.
- H+ + Glycerol-3-phosphate + Octadecanoyl-ACP => 1-octadecanoyl-sn-glycerol 3-phosphate + ACP in the cytosol. glycerol-3-phosphate acyltransferase (C18:0) (EC 2.3.1.15), no gene assigned.
- 1-octadecanoyl-sn-glycerol 3-phosphate + 2 H+ + Octadecanoyl-ACP => 1,2-dioctadecanoyl-sn-glycerol 3-phosphate + ACP in the cytosol. 1-octadecanoyl-sn-glycerol 3-phosphate O-acyltransferase (n-C18:0) (EC 2.3.1.51), no gene assigned.
- 1,2-dioctadecanoyl-sn-glycerol 3-phosphate + CTP => PPi + H+ + CDP-1,2-dioctadecanoylglycerol in the cytosol. CDP-diacylglycerol synthetase (n-C18:0) (EC 2.7.7.41), no gene assigned.
- NAD(P)+ + 2 H2O + 1-Pyrroline-5-carboxylate => NADH-P-OR-NOP + L-Glutamate + H+ in the cytosol. Pyrroline-5-Carboxylic Acid Dehydrogenase (EC 1.5.1.12), no gene assigned.
- 8 ATP + 8 NADPH + 8 L-Glutamate => 8 NADP + 8 PPi + 8 AMP + 8 L-Glutamate1-semialdehyde in the cytosol. Glutamyl-tRNA Reductase (EC 1.2.1.70, 6.1.1.17), no gene assigned.
- O2 + H+ + 4-Hydroxybenzoate + NADH-P-OR-NOP => H2O + Protocatechuate + NAD(P)+ in the cytosol. 4-Hydroxybenzoate 3-Monooxygenase [Nad(P)H] (EC 1.14.13.33), no gene assigned.
- H2O + 3-Oxopropanoate + NAD(P)+ => 2 H+ + Malonate + NADH-P-OR-NOP in the cytosol. 3-oxopropanoate:NAD(P)+ oxidoreductase (EC 1.2.1.15), no gene assigned.
- Malonate + H+ + Acetyl-ACP => Acetate + Malonyl-acyl-carrierprotein- in the cytosol. acetyl-[acyl-carrier-protein]: malonateS-[acyl-carrier-protein]transferase (EC 2.3.1.187), no gene assigned.

Genes: rrd:RradSPS_1358, fph:Fphi_1863, sutt:SUTMEG_21110, rgr:FZ934_16515, sutt:SUTMEG_00310, mro:MROS_1678, ols:Olsu_1422, hhy:Halhy_4875, sutt:SUTMEG_06500, plg:NCTC10937_03153, afw:Anae109_2257, mbd:MEBOL_007913, gba:J421_2715, mai:MICA_2186, dau:Daud_0377, ead:OV14_2346, mpy:Mpsy_1340, sulf:CAP31_05005, ppd:Ppro_1380, gph:GEMMAAP_03145, top:TOPB45_0471, afw:Anae109_3583, glo:Glov_1760, micb:MicB006_0744, mbu:Mbur_2108, dov:DSCO28_27300, pca:Pcar_1042, mym:A176_003197, mlg:CWB41_12510, acp:A2cp1_2397, gme:Gmet_1914, gsb:GSUB_11755, caby:Cabys_1654, psy:PCNPT3_02190, rpon:G3256_04335, sutt:SUTMEG_20460, sutt:SUTMEG_15040, shh:ShL2_00125, ppy:PPE_04144, rpt:Rpal_0824, reb:XU06_00650, nja:NSJP_1464, rpa:RPA0753, bgz:XH91_06245, pmob:HG718_01310, plv:ERIC2_c32400, sis:LS215_0110, bpw:WESB_2104, abut:Ami103574_05030, sutt:SUTMEG_17920, sutt:SUTMEG_10940, sutt:SUTMEG_06370, dal:Dalk_2742, kst:KSMBR1_2007, amyy:YIM_35975, gst:HW35_13475, dfc:DFI_12350, sutt:SUTMEG_02630, goh:B932_3088, pecq:AD017_30410, aym:YM304_30210, rub:GBA63_11955, sro:Sros_7952, mcht:MCHIJ_48600, cgrn:4412665_00620, sbh:SBI_02740, crx:CRECT_1405, rhc:RGUI_3846, dte:Dester_0140, sutk:FG381_03575, phm:PSMK_10410, app:CAP2UW1_1847, aza:AZKH_4523, tsn:W908_06390, sutt:SUTMEG_12740, rpc:RPC_0660, cls:CXIVA_00490, lagg:B0E33_10030, sutt:SUTMEG_01950, rhj:HZY79_12550, sutt:SUTMEG_04630, psf:PSE_3210, sutt:SUTMEG_01310, sutt:SUTMEG_01290, sutt:SUTMEG_04850, fmo:C4N19_00565, bba:Bd1820, sutt:SUTMEG_01340, rbh:B4966_08200, sutt:SUTMEG_00610, ebw:BWG_0239, ppac:PAP_00620, sutt:SUTMEG_04320, sutt:SUTMEG_00070, mfol:DXT68_14260